Organism: Anaerotruncus colihominis. Proteins placed by automatic annotation (unreviewed entries).

Sub-pathway: FAD from FMN
Step 1 of 1: FAD synthase (EC 2.7.7.2); riboflavin kinase (EC 2.7.1.26). Genes: B5F11_01795 (A0A1Y4MSG5), D0435_12910 (A0A845QL17)
  FMN + ATP + H(+) = FAD + diphosphate [RHEA:17237]
  riboflavin + ATP = FMN + ADP + H(+) [RHEA:14357]

Pathway: FAD biosynthesis (cofactor biosynthesis) in Anaerotruncus colihominis.
